Menaquinone biosynthesis in Kocuria coralli

Class: Quinol/quinone metabolism. Proteins placed by automatic annotation (unreviewed entries).

Sub-pathway: menaquinol from 1,4-dihydroxy-2-naphthoate
Step 1 of 2: 1,4-dihydroxy-2-naphthoate polyprenyltransferase (EC 2.5.1.74). Genes: menA (FCK90_02435, A0A5J5L2G0)
  an all-trans-polyprenyl diphosphate + 1,4-dihydroxy-2-naphthoate + H(+) = a 2-demethylmenaquinol + CO2 + diphosphate [RHEA:26478]
Step 2 of 2: demethylmenaquinone methyltransferase (EC 2.1.1.163). Genes: menG (FCK90_02345, A0A5J5KZZ9)
  a 2-demethylmenaquinol + S-adenosyl-L-methionine = a menaquinol + S-adenosyl-L-homocysteine + H(+) [RHEA:42640]

Not placed at a step:
Member: o-succinylbenzoate synthase (EC 4.2.1.113). Genes: menC (FCK90_02385, A0A5J5KZY4)
  (1R,6R)-6-hydroxy-2-succinyl-cyclohexa-2,4-diene-1-carboxylate = 2-succinylbenzoate + H2O [RHEA:10196]
Member: 2-succinyl-5-enolpyruvyl-6-hydroxy-3-cyclohexene-1-carboxylic-acid synthase (EC 2.2.1.9). Genes: menD (FCK90_02375, A0A5J5L244)
  isochorismate + 2-oxoglutarate + H(+) = 5-enolpyruvoyl-6-hydroxy-2-succinyl-cyclohex-3-ene-1-carboxylate + CO2 [RHEA:25593]
Member: 1,4-dihydroxy-2-naphthoyl-CoA synthase (EC 4.1.3.36). Genes: menB (FCK90_02425, A0A5J5L254)
  2-succinylbenzoyl-CoA + H(+) = 1,4-dihydroxy-2-naphthoyl-CoA + H2O [RHEA:26562]
